Organism: Alkalibacterium thalassium. Proteins placed by automatic annotation (unreviewed entries).

Member: purine-nucleoside phosphorylase (EC 2.4.2.1). Genes: SAMN04488098_102121 (A0A1G9AN96)
  a purine 2'-deoxy-D-ribonucleoside + phosphate = a purine nucleobase + 2-deoxy-alpha-D-ribose 1-phosphate [RHEA:36431]

Pathway: purine nucleoside salvage (purine metabolism) in Alkalibacterium thalassium.
